MapMan bin: RNA biosynthesis > organelle machinery > transcriptional regulation > basal transcription factor (Sigma)
Species: Elaeis guineensis
Database: MapMan bin assignment (PLAZA 5.0)
Identifier: 15.6.2.1
Parent bin: RNA biosynthesis > organelle machinery > transcriptional regulation

Genes assigned to this bin (7):
p5.00_sc00086_p0037, p5.00_sc00097_p0054, p5.00_sc00115_p0011, p5.00_sc00126_p0044, p5.00_sc00379_p0012, p5.00_sc02085_p0002, p5.00_sc03084_p0001
